A KEGG organism pathway
Organism: Sulfurimonas paralvinellae (Prokaryotes > Bacteria > Campylobacterota > Sulfurimonas)
Genes are placed on KEGG's reference pathway by orthology. The organism may not use every step.

[Genes]
* FM071_02045: choloylglycine hydrolase family protein [K01442; EC 3.5.1.24]
* FM071_06305: enoyl-ACP reductase [K00076; EC 1.1.1.159]

Name of this pathway: Secondary bile acid biosynthesis - Sulfurimonas paralvinellae
KEGG pathway spal00121
Class: Metabolism > Lipid metabolism
